# Ribosome - Fervidobacterium nodosum
KEGG pathway fno03010
Organism: Fervidobacterium nodosum (Prokaryotes > Bacteria > Thermotogota > Fervidobacterium)
Derived from the reference map by orthology, which does not show that the pathway is active here.
Class: Genetic Information Processing > Translation

Genes
- Fnod_1233: hydroxymethylbutenyl pyrophosphate reductase [K02945]
- Fnod_1238: ribosomal protein S2 [K02967]
- Fnod_1132: ribosomal protein S3 [K02982]
- Fnod_1111: RNA-binding S4 domain protein [K02986]
- Fnod_1121: ribosomal protein S5 [K02988]
- Fnod_0675: ribosomal protein S6 [K02990]
- Fnod_1142: ribosomal protein S7 [K02992]
- Fnod_1124: ribosomal protein S8 [K02994]
- Fnod_0433: ribosomal protein S9 [K02996]
- Fnod_1139: ribosomal protein S10 [K02946]
- Fnod_1112: ribosomal protein S11 [K02948]
- Fnod_1143: ribosomal protein S12 [K02950]
- Fnod_1113: ribosomal protein S13 [K02952]
- Fnod_1125: ribosomal protein S14 [K02954]
- Fnod_1718: ribosomal protein S15 [K02956]
- Fnod_0646: ribosomal protein S16 [K02959]
- Fnod_1129: ribosomal protein S17 [K02961]
- Fnod_0673: ribosomal protein S18 [K02963]
- Fnod_1134: ribosomal protein S19 [K02965]
- Fnod_0126: ribosomal protein S20 [K02968]
- Fnod_0846: ribosomal protein L1 [K02863]
- Fnod_1135: ribosomal protein L2 [K02886]
- Fnod_1138: ribosomal protein L3 [K02906]
- Fnod_1137: ribosomal protein L4/L1e [K02926]
- Fnod_1126: ribosomal protein L5 [K02931]
- Fnod_1123: ribosomal protein L6 [K02933]
- Fnod_1783: ribosomal protein L7/L12 [K02935]
- Fnod_0894: ribosomal protein L9 [K02939]
- Fnod_1784: ribosomal protein L10 [K02864]
- Fnod_0847: ribosomal protein L11 [K02867]
- Fnod_0434: ribosomal protein L13 [K02871]
- Fnod_1128: ribosomal protein L14 [K02874]
- Fnod_1119: ribosomal protein L15 [K02876]
- Fnod_1131: ribosomal protein L16 [K02878]
- Fnod_1109: ribosomal protein L17 [K02879]
- Fnod_1122: ribosomal protein L18 [K02881]
- Fnod_0651: ribosomal protein L19 [K02884]
- Fnod_0662: ribosomal protein L20 [K02887]
- Fnod_0438: ribosomal protein L21 [K02888]
- Fnod_1133: ribosomal protein L22 [K02890]
- Fnod_1136: Ribosomal protein L25/L23 [K02892]
- Fnod_1127: ribosomal protein L24 [K02895]
- Fnod_0603: ribosomal 5S rRNA E-loop binding protein Ctc/L25/TL5 [K02897]
- Fnod_0436: ribosomal protein L27 [K02899]
- Fnod_1024: ribosomal protein L28 [K02902]
- Fnod_1130: ribosomal protein L29 [K02904]
- Fnod_1120: ribosomal protein L30 [K02907]
- Fnod_0169: ribosomal protein L31 [K02909]
- Fnod_0836: ribosomal protein L32 [K02911]
- Fnod_0850: ribosomal protein L33 [K02913]
- Fnod_1041: ribosomal protein L34 [K02914]
- Fnod_0661: ribosomal protein L35 [K02916]
- Fnod_1114: ribosomal protein L36 [K02919]
- Fnod_R0020: 16S ribosomal RNA [K01977]
- Fnod_R0052: 16S ribosomal RNA [K01977]
- Fnod_R0017: pseudogene [K01980]
- Fnod_R0049: 23S ribosomal RNA [K01980]
- Fnod_R0016: 5S ribosomal RNA [K01985]
- Fnod_R0048: 5S ribosomal RNA [K01985]
